Glyoxylate and dicarboxylate metabolism - Tribolium castaneum (red flour beetle)
KEGG pathway tca00630
Organism: Tribolium castaneum (red flour beetle) (Eukaryotes > Animals > Insects > Coleoptera)
Derived from the reference map by orthology, which does not show that the pathway is active here.
Class: Metabolism > Carbohydrate metabolism

[Photorespiration (module M00532, partly present)]
(1) D-Ribulose 1,5-bisphosphate => 2-Phosphoglycolate + 3-Phospho-D-glycerate. Reaction R03140. No gene is listed for this step.
(2) 2-Phosphoglycolate => Glycolate. 2-Phosphoglycolate + H2O <=> Glycolate + Orthophosphate (R01334, EC 3.1.3.18). Catalysed by phosphoglycolate phosphatase: 663527.
(3) Glycolate + Oxygen <=> Glyoxylate + Hydrogen peroxide (R00475, EC 1.1.3.15). Catalysed by (S)-2-hydroxy-acid oxidase: Hao (659094).
(4) Hydrogen peroxide => Oxygen. 2 Hydrogen peroxide <=> Oxygen + 2 H2O (R00009, EC 1.11.1.6). Catalysed by catalase: Cat (655157), 658645, 658708.
(5) From the product of step 3: Glyoxylate + L-Glutamate => 2-Oxoglutarate + Glycine. Glycine + 2-Oxoglutarate <=> Glyoxylate + L-Glutamate (R00372, EC 2.6.1.44). Catalysed by alanine-glyoxylate transaminase / serine-glyoxylate transaminase / serine-pyruvate transaminase: 657288, 657046, 657363.
- Alternative to step 5: Glyoxylate => Glycine. L-Alanine + Glyoxylate <=> Pyruvate + Glycine (R00369, EC 2.6.1.44). Catalysed by alanine-glyoxylate transaminase / serine-glyoxylate transaminase / serine-pyruvate transaminase: 657288, 657046, 657363.
(6) Glycine => L-Serine. 5,10-Methylenetetrahydrofolate + Glycine + H2O <=> Tetrahydrofolate + L-Serine (R00945, EC 2.1.2.1). Catalysed by glycine hydroxymethyltransferase: Shmt (655825).
(7) L-Serine + Glyoxylate <=> Hydroxypyruvate + Glycine (R00588, EC 2.6.1.45). Catalysed by alanine-glyoxylate transaminase / serine-glyoxylate transaminase / serine-pyruvate transaminase: 657288, 657046, 657363.
(8) Hydroxypyruvate => D-Glycerate. D-Glycerate + NAD+ <=> Hydroxypyruvate + NADH + H+ (R01388, EC 1.1.1.81). Catalysed by glyoxylate/hydroxypyruvate reductase: 662063, 656453. Alternatively: D-Glycerate + NADP+ <=> Hydroxypyruvate + NADPH + H+ (R01392, EC 1.1.1.79, 1.1.1.81). Catalysed by glyoxylate/hydroxypyruvate reductase: 662063, 656453.
(9) D-Glycerate => 3-Phospho-D-glycerate. Reaction R01514. No gene is listed for this step.
(10) From the product of step 7: Glycine => Ammonia. Glycine + Tetrahydrofolate + NAD+ <=> 5,10-Methylenetetrahydrofolate + Ammonia + CO2 + NADH + H+ (R01221, EC 1.4.1.27). Catalysed by glycine cleavage system P protein (glycine dehydrogenase): 658613; dihydrolipoyl dehydrogenase: dld (657528); glycine cleavage system T protein (aminomethyltransferase): 663354; glycine cleavage system H protein: ppl (657447).

[Glyoxylate cycle (module M00012, partly present)]
(1) Acetyl-CoA + Oxaloacetate <=> Citrate. Citrate + CoA <=> Acetyl-CoA + H2O + Oxaloacetate (R00351, EC 2.3.3.1). Catalysed by citrate synthase: 658667, 103313196.
(2) Citrate <=> cis-Aconitate. Citrate <=> cis-Aconitate + H2O (R01325, EC 4.2.1.3). Catalysed by aconitate hydratase: 660804, mAcon1 (663732).
(3) cis-Aconitate <=> Isocitrate. Isocitrate <=> cis-Aconitate + H2O (R01900, EC 4.2.1.3). Catalysed by aconitate hydratase: 660804, mAcon1.
(4) Isocitrate => Glyoxylate. Reaction R00479. No gene is listed for this step.
(5) Acetyl-CoA + Glyoxylate => (S)-Malate. Reaction R00472 or R00473 then R10612. No gene is listed for this step.
(6) (S)-Malate <=> Oxaloacetate. (S)-Malate + NAD+ <=> Oxaloacetate + NADH + H+ (R00342, EC 1.1.1.37). Catalysed by malate dehydrogenase: Mdh1 (664447); malate dehydrogenase: 657644, Mdh2 (662339), 660071, 663426.

[Further reactions]
- Acetyl-CoA => Acetoacetyl-CoA. 2 Acetyl-CoA <=> CoA + Acetoacetyl-CoA (R00238, EC 2.3.1.9). Catalysed by acetyl-CoA C-acetyltransferase: Acat1 (663885), Acat2 (662066).
- Propanoyl-CoA => (S)-Methylmalonyl-CoA. ATP + Propanoyl-CoA + HCO3- <=> ADP + Orthophosphate + (S)-Methylmalonyl-CoA (R01859, EC 6.4.1.3). Catalysed by propionyl-CoA carboxylase alpha subunit: PCCA (663547); propionyl-CoA carboxylase beta subunit: 661503.
- Glycolate <=> Glyoxylate. Glycolate + NADP+ <=> Glyoxylate + NADPH + H+ (R00465, EC 1.1.1.79). Catalysed by glyoxylate/hydroxypyruvate reductase: 662063, 656453.
- L-Glutamate => L-Glutamine. ATP + L-Glutamate + Ammonia <=> ADP + Orthophosphate + L-Glutamine (R00253, EC 6.3.1.2). Catalysed by glutamine synthetase: 660527, Gs2 (656087).
- Hydroxypyruvate <=> 2-Hydroxy-3-oxopropanoate (R01394, EC 5.3.1.22). Catalysed by hydroxypyruvate isomerase: Gip (100142338).
- D-Glycerate => 2-Phospho-D-glycerate. D-Glycerate + ATP <=> 2-Phospho-D-glycerate + ADP (R08572, EC 2.7.1.165). Catalysed by glycerate 2-kinase: 662704.
- Acetate => Acetyl-CoA. ATP + Acetate + CoA <=> AMP + Diphosphate + Acetyl-CoA (R00235, EC 6.2.1.1). Catalysed by acetyl-CoA synthetase: AcCoAS (657374).
- N-Formylderivatives => Formate. L-Formylkynurenine + H2O <=> Formate + L-Kynurenine (R01959, EC 3.5.1.9). Catalysed by arylformamidase: 655994, 655915.

[Compounds on the reference map, across all species]
Oxygen; CO2; Ammonia; Pyruvate; Acetyl-CoA; L-Glutamate; 2-Oxoglutarate; Hydrogen peroxide; Acetate; Oxaloacetate; Glycine; Succinate; Glyoxylate; Formate; L-Glutamine; L-Serine; Succinyl-CoA; Propanoyl-CoA; Glycerone phosphate; Butanoyl-CoA; (S)-Malate; Citrate; Glycolate; Hydroxypyruvate; 3-Phospho-D-glycerate; Oxalate; D-Glycerate; Glycolaldehyde; Isocitrate; Oxalyl-CoA; Acetoacetyl-CoA; cis-Aconitate; meso-Tartaric acid; 2-Phospho-D-glycerate; (S)-Methylmalonyl-CoA; Formyl-CoA; Crotonoyl-CoA; Pentanoyl-CoA; (R,R)-Tartaric acid; Dihydroxyfumarate; 2-Phosphoglycolate; 4-Hydroxy-2-oxoglutarate; 2-Hydroxy-3-oxopropanoate; D-Ribulose 1,5-bisphosphate; (R)-Methylmalonyl-CoA; Ethylene glycol; Mesaconate; 3-Ethylmalate; 3-Oxalomalate; 3-Propylmalate; Formyl phosphate; 2-Hydroxy-3-oxoadipate; 2-Hydroxy-3-oxosuccinate; trans-2,3-Epoxysuccinate; (R)-3-Hydroxybutanoyl-CoA; L-threo-3-Methylaspartate; L-Malyl-CoA; L-erythro-3-Methylmalyl-CoA; 2-Methylfumaryl-CoA; N-Formylderivatives; (2S)-Ethylmalonyl-CoA; (2S)-Methylsuccinyl-CoA; (2R)-Ethylmalonyl-CoA; D-Ribulose 1-phosphate

[Modules complete in this genome]
- Glycine cleavage system (M00621)

[Related pathways]
- Glycolysis / Gluconeogenesis; Citrate cycle (TCA cycle); Pentose phosphate pathway; Ascorbate and aldarate metabolism; Fatty acid degradation; Purine metabolism; Alanine, aspartate and glutamate metabolism; Glycine, serine and threonine metabolism; Pyruvate metabolism; Vitamin B6 metabolism; Nitrogen metabolism
